One subsystem of AGORA2 Enterococcus faecalis ERR1204025, a genome-scale metabolic model of Enterococcus faecalis ERR1204025, version 2.01: 4 reactions and 4 genes.

1. Acetoacetyl Coenzyme A:Acetate Coa-Transferase, EC 6.2.1.16
   Acetoacetate + ATP + Coenzyme A => Acetoacetyl-CoA + AMP + Diphosphate  (cytosol)
   Genes: unknown gene and ERR1204025.contigs.RAST.CDS.1243

2. 2-Oxobutanoate formate lyase, EC 2.3.1.54
   2-Oxobutanoate + Coenzyme A => Formate + Propanoyl-CoA  (cytosol)
   Genes: ERR1204025.contigs.RAST.CDS.2960

3. Phosphate acetyltransferase, EC 2.3.1.8
   hydrogenphosphate + Propanoyl-CoA => Coenzyme A + Propanoyl phosphate  (cytosol)
   Genes: ERR1204025.contigs.RAST.CDS.2184

4. Propionate kinase, EC 2.7.2.1
   ADP + Propanoyl phosphate <=> ATP + Propionate  (cytosol)
   Genes: ERR1204025.contigs.RAST.CDS.1822

Subsystem: Propanoate metabolism